Glycerolipid metabolism in unclassified Oscillibacter (metagenomic species pangenome msp_0640)
Subsystem of Gut microbiome atlas model msp_0640, a genome-scale metabolic model of unclassified Oscillibacter (metagenomic species pangenome msp_0640). It holds 9 reactions.
The model file names no subsystems; reactions are grouped by the subsystem or pathway that their identifiers have in BiGG, VMH, KEGG or MetaCyc, so a group may be only a fragment of its pathway.

1. ATP:glycerone phosphotransferase, EC 2.7.1.29
   ATP + Glycerone -> ADP + Glycerone-phosphate  (cytosol)

2. Glycerol:NAD+ oxidoreductase, EC 1.1.1.1, 1.1.1.2, 1.1.1.21, 1.1.1.72
   NADH + H+ + D-Glyceraldehyde -> NAD + Glycerol  (cytosol)

3. ATP:glycerol 3-phosphotransferase, EC 2.7.1.30
   ATP + Glycerol -> ADP + Glycerol-3-phosphate  (cytosol)

4. acyl-CoA:sn-glycerol-3-phosphate 1-O-acyltransferase, EC 2.3.1.15
   Glycerol-3-phosphate + Acyl-CoA -> CoA + 1-Acyl-sn-glycerol 3-phosphate  (cytosol)

5. 1-acylglycerol-3-phosphate O-acyltransferase, EC 2.3.1.51
   1-Acyl-sn-glycerol 3-phosphate + Acyl-CoA -> CoA + 1,2-diacyl-sn-glycerol 3-phosphate  (cytosol)

6. Glycerol:NADP+ oxidoreductase, EC 1.1.1.1, 1.1.1.2, 1.1.1.21, 1.1.1.72
   NADPH + H+ + D-Glyceraldehyde -> NADP + Glycerol  (cytosol)

7. Glycerol-ester acylhydrolase, EC 3.1.1.23, 3.1.1.79
   H2O + Glyceride -> Carboxylic acid + H+ + Glycerol  (cytosol)

8. Phosphatidylglycerol:membrane-derived-oligosaccharide-D-glucose, EC 2.7.8.20
   Phosphatidylglycerol + Diglucosyl-diacylglycerol <-> 1,2-Diacyl-sn-glycerol + Glycerophosphoglycoglycerolipid  (cytosol)

9. ATP:1,2-diacylglycerol 3-phosphotransferase, EC 2.7.1.107
   ATP + 1,2-Diacyl-sn-glycerol -> ADP + 1,2-diacyl-sn-glycerol 3-phosphate  (cytosol)